4-aminobutanoate degradation in Pyricularia oryzae 70-15

Class: Amino-acid degradation. Proteins placed by automatic annotation (unreviewed entries).

Member: succinate-semialdehyde dehydrogenase (NAD(+)) (EC 1.2.1.24); succinate-semialdehyde dehydrogenase [NAD(P)(+)] (EC 1.2.1.16); succinate-semialdehyde dehydrogenase (NADP(+)) (EC 1.2.1.79). Genes: MGG_01230 (G4MXJ4)
  succinate semialdehyde + NAD(+) + H2O = succinate + NADH + 2 H(+) [RHEA:13217]
  succinate semialdehyde + NADP(+) + H2O = succinate + NADPH + 2 H(+) [RHEA:13213]
